Organism: Ganoderma sinense ZZ0214-1. Proteins placed by automatic annotation (unreviewed entries).

Other members. Genes: GSI_00555 (A0A2G8SSW2)

Pathway: iron-sulfur cluster biosynthesis (cofactor biosynthesis) in Ganoderma sinense ZZ0214-1.
